# Cell cycle organisation > mitosis and meiosis > chromosome segregation > microtubule destabilizing motor protein (Kinesin-13)

Organism: Lupinus albus
Source: MapMan bin assignment (PLAZA 5.0)

Genes assigned to this bin (9):
Lalb_Chr24g0397601, Lalb_Chr12g0196621, Lalb_Chr12g0196611, Lalb_Chr07g0177781, Lalb_Chr14g0373341, Lalb_Chr18g0051651, Lalb_Chr25g0279861, Lalb_Chr24g0395871, Lalb_Chr20g0114611

Identifier: 13.3.2.4
Parent bin: Cell cycle organisation > mitosis and meiosis > chromosome segregation
